A KEGG organism pathway
Organism: Myotis brandtii (Brandt's bat) (Eukaryotes > Animals > Mammals > Chiroptera)
Derived from the reference map by orthology, which does not show that the pathway is active here.

Reactions:
3-Methyl-2-oxobutanoic acid => L-Valine. L-Valine + 2-Oxoglutarate <=> 3-Methyl-2-oxobutanoic acid + L-Glutamate (R01214, EC 2.6.1.42). Catalysed by branched-chain amino acid aminotransferase: BCAT1 (102243193), BCAT2 (102260952).
(S)-3-Methyl-2-oxopentanoic acid => L-Isoleucine. L-Isoleucine + 2-Oxoglutarate <=> (S)-3-Methyl-2-oxopentanoic acid + L-Glutamate (R02199, EC 2.6.1.42). Catalysed by branched-chain amino acid aminotransferase: BCAT1, BCAT2.
L-Threonine => 2-Oxobutanoate. L-Threonine <=> 2-Oxobutanoate + Ammonia (R00996, EC 4.3.1.19). Catalysed by L-serine/L-threonine ammonia-lyase: 102244075, SDS (102244370).
L-Leucine <=> 4-Methyl-2-oxopentanoate. L-Leucine + 2-Oxoglutarate <=> 4-Methyl-2-oxopentanoate + L-Glutamate (R01090, EC 2.6.1.42). Catalysed by branched-chain amino acid aminotransferase: BCAT1, BCAT2.

This pathway is Valine, leucine and isoleucine biosynthesis - Myotis brandtii (Brandt's bat).
KEGG pathway myb00290
Class: Metabolism > Amino acid metabolism
